Pathway: Sulfur relay system - Anaerostipes rhamnosivorans
KEGG pathway arf04122
Organism: Anaerostipes rhamnosivorans (Prokaryotes > Bacteria > Clostridia > Anaerostipes)
Projected from a reference pathway through KEGG orthologs, so not all of it need apply to this organism.
Class: Genetic Information Processing > Folding, sorting and degradation

## Interactions and regulation (reference wiring, genes placed by orthology)
- Key: -> activation, -| inhibition, => induced expression, =| repressed expression, --- binding, -+- dissociation, ..> indirect effect, -/- lost interaction, ... state change.
- AR1Y2_0189 [iscS]/AR1Y2_1512 [iscS]/AR1Y2_2365 [iscS] -> AR1Y2_1513 [thiI]
- AR1Y2_1513 [thiI] --- AR1Y2_1224 [thiF]
- AR1Y2_1223 [thiS] -> AR1Y2_1224 [thiF]

## Genes
- AR1Y2_2363: tRNA-specific 2-thiouridylase MnmA [K00566; EC 2.8.1.13]
- AR1Y2_1224: Sulfur carrier protein adenylyltransferase ThiF [K03148; EC 2.7.7.73]
- AR1Y2_1513: tRNA S(4)U 4-thiouridine synthase (former ThiI) [K03151; EC 2.8.1.4]
- AR1Y2_1223: Sulfur carrier protein ThiS [K03154]
- AR1Y2_2469: Molybdenum cofactor biosynthesis protein MoaC [K03637; EC 4.6.1.17]
- AR1Y2_1834: Molybdenum cofactor biosynthesis protein MoaA [K03639; EC 4.1.99.22]
- AR1Y2_0189: Cysteine desulfurase [K04487; EC 2.8.1.7]
- AR1Y2_1512: Cysteine desulfurase [K04487; EC 2.8.1.7]
- AR1Y2_2365: Cysteine desulfurase [K04487; EC 2.8.1.7]
